Pathway: kidney failure pathway
Species: Canis lupus familiaris
Database: Rat Genome Database Pathway Ontology annotations
Description: Renal failure implies the loss of kidney function. It can be acute and rapidly progressing, or chronic with slow progression. Chronic renal failure may involve a number of kidney diseases and end-stage renal failure is the ultimate consequence.
Identifier: PW:0000301
Synonyms: renal failure pathway
Parent terms: is a kidney disease pathway
Evidence codes: ISO sequence orthology

Genes annotated directly (1):
- SOAT2 (sterol O-acyltransferase 2): ISO PMID:12217884
